One subsystem of AGORA2 Klebsiella oxytoca MGH88, a genome-scale metabolic model of Klebsiella oxytoca MGH88, version 2.01: 12 reactions and 17 genes.
Reactions are grouped by the subsystem they have in other AGORA2 strains.

1. 2-Oxo-2,5-dihydrofuran-5-acetate delta3-delat2-isomerase, EC 5.3.3.4
   Muconolactone ⇌ 5-Oxo-4,5-dihydrofuran-2-acetate  (cytoplasm)
   Genes: Klebsiella_oxytoca_MGH88__.RAST.CDS.4440

2. 3-oxoadipate enol-lactone hydrolase, EC 3.1.1.24
   5-Oxo-4,5-dihydrofuran-2-acetate + H2O → 3-Oxoadipate + H+  (cytoplasm)
   Genes: Klebsiella_oxytoca_MGH88__.RAST.CDS.4824

3. 4-oxalocrotonate tautomerase, EC 5.3.2.6
   2-Hydroxymuconate ⇌ 4-Oxalocrotonate  (cytoplasm)
   Genes: Klebsiella_oxytoca_MGH88__.RAST.CDS.5382

4. protocatechuate 3,4-dioxygenase, EC 1.13.11.3
   Protocatechuate + O2 → 3-Carboxy-cis,cis-muconate + 2 H+  (cytoplasm)
   Genes: Klebsiella_oxytoca_MGH88__.RAST.CDS.4355 or Klebsiella_oxytoca_MGH88__.RAST.CDS.4356

5. 2-Carboxy-2,5-dihydro-5-oxofuran-2-acetate lyase (decyclizing), EC 5.5.1.2
   2-Carboxy-2,5-dihydro-5-oxofuran-2-acetate ⇌ 3-Carboxy-cis,cis-muconate + H+  (cytoplasm)
   Genes: Klebsiella_oxytoca_MGH88__.RAST.CDS.4825

6. 3-oxoadipyl-CoA thiolase, EC 2.3.1.174
   CoA + 3-Oxoadipyl-CoA → Acetyl-CoA + Succinyl-CoA  (cytoplasm)

7. benzoate 1,2-dioxygenase, EC 1.14.12.10
   benzoate + H+ + NADH + O2 → cis-1,2-dihydroxycyclohexa-3,5-diene-1-carboxylate + NAD+  (cytoplasm)
   Genes: Klebsiella_oxytoca_MGH88__.RAST.CDS.4443 or Klebsiella_oxytoca_MGH88__.RAST.CDS.4442

8. 1,2-dihydrodihydroxybenzoate dehydrogenase, EC 1.3.1.25
   cis-1,2-dihydroxycyclohexa-3,5-diene-1-carboxylate + NAD+ → Catechol + CO2 + H+ + NADH  (cytoplasm)
   Genes: Klebsiella_oxytoca_MGH88__.RAST.CDS.4445

9. catechol 1,2-dioxygenase, EC 1.13.11.1
   Catechol + O2 → cis,cis-Muconate + H+  (cytoplasm)
   Genes: Klebsiella_oxytoca_MGH88__.RAST.CDS.4441

10. muconate cycloisomerase, EC 5.5.1.1
   cis,cis-Muconate + H+ ⇌ mucolactone  (cytoplasm)
   Genes: Klebsiella_oxytoca_MGH88__.RAST.CDS.4439

11. Benzoate 1,2-dioxygenase, NADP, EC 1.14.12.10
   benzoate + H+ + NADPH + O2 → cis-1,2-dihydroxycyclohexa-3,5-diene-1-carboxylate + NADP+  (cytoplasm)
   Genes: Klebsiella_oxytoca_MGH88__.RAST.CDS.4443 or Klebsiella_oxytoca_MGH88__.RAST.CDS.4442

12. 4-carboxymuconolactone decarboxylase, EC 4.1.1.44
   2-Carboxy-2,5-dihydro-5-oxofuran-2-acetate + H+ → 5-Oxo-4,5-dihydrofuran-2-acetate + CO2  (cytoplasm)
   Genes: Klebsiella_oxytoca_MGH88__.RAST.CDS.5325 or Klebsiella_oxytoca_MGH88__.RAST.CDS.1859 or Klebsiella_oxytoca_MGH88__.RAST.CDS.4823 or Klebsiella_oxytoca_MGH88__.RAST.CDS.2845 or Klebsiella_oxytoca_MGH88__.RAST.CDS.4600 or Klebsiella_oxytoca_MGH88__.RAST.CDS.2846

Genes: Klebsiella_oxytoca_MGH88__.RAST.CDS.4440, Klebsiella_oxytoca_MGH88__.RAST.CDS.5382, Klebsiella_oxytoca_MGH88__.RAST.CDS.4355, Klebsiella_oxytoca_MGH88__.RAST.CDS.4356, Klebsiella_oxytoca_MGH88__.RAST.CDS.4443, Klebsiella_oxytoca_MGH88__.RAST.CDS.4442, Klebsiella_oxytoca_MGH88__.RAST.CDS.4445, Klebsiella_oxytoca_MGH88__.RAST.CDS.4441, Klebsiella_oxytoca_MGH88__.RAST.CDS.5325, Klebsiella_oxytoca_MGH88__.RAST.CDS.1859, Klebsiella_oxytoca_MGH88__.RAST.CDS.4823, Klebsiella_oxytoca_MGH88__.RAST.CDS.2845, Klebsiella_oxytoca_MGH88__.RAST.CDS.4600, Klebsiella_oxytoca_MGH88__.RAST.CDS.2846, Klebsiella_oxytoca_MGH88__.RAST.CDS.4439, Klebsiella_oxytoca_MGH88__.RAST.CDS.4824, Klebsiella_oxytoca_MGH88__.RAST.CDS.4825

Subsystem: Benzoate degradation